GMP biosynthesis in Ureibacillus terrenus

Class: Purine metabolism. Proteins placed by automatic annotation (unreviewed entries).

Sub-pathway: GMP from XMP (L-Gln route)
Step 1 of 1: GMP synthase (glutamine-hydrolyzing) (EC 6.3.5.2). Genes: guaA (FKZ59_12490, A0A540UY71)
  XMP + L-glutamine + ATP + H2O = GMP + L-glutamate + AMP + diphosphate + 2 H(+) [RHEA:11680]
